Organism: Aquimixticola soesokkakensis. Proteins placed by automatic annotation (unreviewed entries).

Sub-pathway: glutaryl-CoA from L-lysine
Step 6 of 6: dihydrolipoyllysine-residue succinyltransferase (EC 2.3.1.61). Genes: sucB (AQS8620_02793, A0A1Y5TIP0)
  N(6)-[(R)-dihydrolipoyl]-L-lysyl-[protein] + succinyl-CoA = N(6)-[(R)-S(8)-succinyldihydrolipoyl]-L-lysyl-[protein] + CoA [RHEA:15213]

Pathway: L-lysine degradation via saccharopine pathway (amino-acid degradation) in Aquimixticola soesokkakensis.
